Protein lipoylation via endogenous pathway in Trypanosoma rangeli

Class: Protein modification. Proteins placed by automatic annotation (unreviewed entries).

Sub-pathway: protein N(6)-(lipoyl)lysine from octanoyl-[acyl-carrier-protein]
Step 2 of 2: lipoyl synthase (EC 2.8.1.8). Genes: TraAM80_00478 (A0A3R7MAZ7)
  [[Fe-S] cluster scaffold protein carrying a second [4Fe-4S](2+) cluster] + N(6)-octanoyl-L-lysyl-[protein] + 2 oxidized [2Fe-2S]-[ferredoxin] + 2 S-adenosyl-L-methionine + 4 H(+) = [[Fe-S] cluster scaffold protein] + N(6)-[(R)-dihydrolipoyl]-L-lysyl-[protein] + 4 Fe(3+) + 2 hydrogen sulfide + 2 5'-deoxyadenosine + 2 L-methionine + 2 reduced [2Fe-2S]-[ferredoxin] [RHEA:16585]

Not placed at a step:
Other members. Genes: TraAM80_04178 (A0A422NKS7)
